# Phytohormone action > salicylic acid > biosynthesis > isochorismate synthase

Organism: Glycine max
Source: MapMan bin assignment (PLAZA 5.0)

Genes assigned to this bin (2):
- LOC100804974 (isochorismate synthase, chloroplastic)
- ICS1 (isochorismate synthase, chloroplastic)

Identifier: 11.8.1.1
Parent bin: Phytohormone action > salicylic acid > biosynthesis
